A KEGG organism pathway
Organism: Echinicola marina (Prokaryotes > Bacteria > Bacteroidota > Echinicola)
Projected from a reference pathway through KEGG orthologs, so not all of it need apply to this organism.

## Reactions
- 5-Oxopentanoate <=> Glutarate. 5-Oxopentanoate + NAD+ + H2O <=> Glutarate + NADH + H+ (R02401, EC 1.2.1.20). Catalysed by succinate-semialdehyde dehydrogenase / glutarate-semialdehyde dehydrogenase: KZP23_20380.
- (S)-2-Hydroxyglutarate => 2-Oxoglutarate. (S)-2-Hydroxyglutarate + Quinone <=> 2-Oxoglutarate + Hydroquinone (R12217, EC 1.1.5.13). Catalysed by (S)-2-hydroxyglutarate dehydrogenase: lhgO (KZP23_18200).
- Glutaryl-CoA => Crotonoyl-CoA. Glutaryl-CoA + Electron-transferring flavoprotein <=> Crotonoyl-CoA + Reduced electron-transferring flavoprotein + CO2 (R02488, EC 1.3.8.6). Catalysed by glutaryl-CoA dehydrogenase: KZP23_20110.
- Acetoacetyl-CoA => Acetyl-CoA. 2 Acetyl-CoA <=> CoA + Acetoacetyl-CoA (R00238, EC 2.3.1.9). Catalysed by acetyl-CoA C-acetyltransferase: KZP23_19345.
- L-2-Aminoadipate 6-semialdehyde <=> L-2-Aminoadipate (R13037). Catalysed by L-aminoadipate-semialdehyde dehydrogenase: KZP23_02550.
- [Dihydrolipoyllysine-residue succinyltransferase] S-glutaryldihydrolipoyllysine => Glutaryl-CoA. Glutaryl-CoA + Enzyme N6-(dihydrolipoyl)lysine <=> CoA + [Dihydrolipoyllysine-residue succinyltransferase] S-glutaryldihydrolipoyllysine (R02571, EC 2.3.1.61). Catalysed by 2-oxoglutarate dehydrogenase E2 component (dihydrolipoamide succinyltransferase): odhB (KZP23_04070), KZP23_12275.
- Enzyme N6-(dihydrolipoyl)lysine => Enzyme N6-(lipoyl)lysine. Enzyme N6-(dihydrolipoyl)lysine + NAD+ <=> Enzyme N6-(lipoyl)lysine + NADH + H+ (R07618, EC 1.8.1.4). Catalysed by dihydrolipoyl dehydrogenase: lpdA (KZP23_04060), lpdA (KZP23_22605).
- 4-Trimethylammoniobutanal => 4-Trimethylammoniobutanoate. 4-Trimethylammoniobutanal + NAD+ + H2O <=> 4-Trimethylammoniobutanoate + NADH + H+ (R03283, EC 1.2.1.3). Catalysed by aldehyde dehydrogenase (NAD+): KZP23_04500.

This pathway is Lysine degradation - Echinicola marina.
KEGG pathway emai00310
Class: Metabolism > Amino acid metabolism
